Phospholipid metabolism in Actinomadura hallensis

Class: Lipid metabolism. Proteins placed by automatic annotation (unreviewed entries).

Member: phosphate acyltransferase (EC 2.3.1.274). Genes: plsX (FHX41_1634, A0A543IBQ0), plsX (FHX41_5131, A0A543ILA5)
  a fatty acyl-[ACP] + phosphate = an acyl phosphate + holo-[ACP] [RHEA:42292]
Other members. Genes: FHX41_4091 (A0A543IIF7)
